Carbon fixation in photosynthetic organisms - Williamsoniiplasma somnilux
KEGG pathway esx00710
Organism: Williamsoniiplasma somnilux (Prokaryotes > Bacteria > Mycoplasmatota > Williamsoniiplasma)
The steps and any description are KEGG's general ones. This genome's genes are matched to them by orthology.
Class: Metabolism > Energy metabolism

## Reductive pentose phosphate cycle (Calvin cycle) (module M00165, partly present)
1. CO2 + D-Ribulose 1,5-bisphosphate => 3-Phospho-D-glycerate. Reaction R00024. No gene is listed for this step.
2. 3-Phospho-D-glycerate => 3-Phospho-D-glyceroyl phosphate. ATP + 3-Phospho-D-glycerate <=> ADP + 3-Phospho-D-glyceroyl phosphate (R01512, EC 2.7.2.3). Catalysed by phosphoglycerate kinase: pgk (ESOMN_v1c01980).
3. 3-Phospho-D-glyceroyl phosphate => D-Glyceraldehyde 3-phosphate. D-Glyceraldehyde 3-phosphate + Orthophosphate + NAD+ <=> 3-Phospho-D-glyceroyl phosphate + NADH + H+ (R01061, EC 1.2.1.12). Catalysed by glyceraldehyde 3-phosphate dehydrogenase (phosphorylating): gap (ESOMN_v1c01970).
4. D-Glyceraldehyde 3-phosphate <=> Glycerone phosphate (R01015, EC 5.3.1.1). Catalysed by triosephosphate isomerase (TIM): tpiA (ESOMN_v1c05750).
5. D-Glyceraldehyde 3-phosphate + Glycerone phosphate => D-Fructose 1,6-bisphosphate. D-Fructose 1,6-bisphosphate <=> Glycerone phosphate + D-Glyceraldehyde 3-phosphate (R01068, EC 4.1.2.13). Catalysed by fructose-bisphosphate aldolase, class II: fbaA (ESOMN_v1c00940).
6. D-Fructose 1,6-bisphosphate => D-Fructose 6-phosphate. Reaction R00762. No gene is listed for this step.
7. D-Fructose 6-phosphate + D-Glyceraldehyde 3-phosphate <=> D-Erythrose 4-phosphate + D-Xylulose 5-phosphate (R01067, EC 2.2.1.1). Catalysed by transketolase: tkt (ESOMN_v1c03660).
8. D-Erythrose 4-phosphate + Glycerone phosphate => Sedoheptulose 1,7-bisphosphate. Sedoheptulose 1,7-bisphosphate <=> Glycerone phosphate + D-Erythrose 4-phosphate (R01829, EC 4.1.2.13). Catalysed by fructose-bisphosphate aldolase, class II: fbaA.
9. From the product of step 7: D-Erythrose 4-phosphate + D-Fructose 6-phosphate => Sedoheptulose 7-phosphate + D-Glyceraldehyde 3-phosphate. Reaction R08575. No gene is listed for this step.
10. From the product of step 8: Sedoheptulose 1,7-bisphosphate => Sedoheptulose 7-phosphate. Reaction R01845. No gene is listed for this step.
11. Sedoheptulose 7-phosphate + D-Glyceraldehyde 3-phosphate <=> D-Ribose 5-phosphate + D-Xylulose 5-phosphate (R01641, EC 2.2.1.1). Catalysed by transketolase: tkt.
12. D-Ribose 5-phosphate <=> D-Ribulose 5-phosphate (R01056, EC 5.3.1.6). Catalysed by ribose 5-phosphate isomerase B: rpiB (ESOMN_v1c06750).
13. From the product of step 11: D-Xylulose 5-phosphate => D-Ribulose 5-phosphate. D-Ribulose 5-phosphate <=> D-Xylulose 5-phosphate (R01529, EC 5.1.3.1). Catalysed by ribulose-phosphate 3-epimerase: rpe (ESOMN_v1c00600), rpe (ESOMN_v1c02170).
14. D-Ribulose 5-phosphate => D-Ribulose 1,5-bisphosphate. Reaction R01523. No gene is listed for this step.
